Organism: Candidatus Thiodiazotropha endolucinida. Proteins placed by automatic annotation (unreviewed entries).

Member: gamma-glutamyltransferase (EC 2.3.2.2); glutathione gamma-glutamate hydrolase (EC 3.4.19.13). Genes: ggt (CODIS_06350, A0A7Z1AGX6)
  an N-terminal (5-L-glutamyl)-[peptide] + an alpha-amino acid = 5-L-glutamyl amino acid + an N-terminal L-alpha-aminoacyl-[peptide] [RHEA:23904]
  an S-substituted glutathione + H2O = an S-substituted L-cysteinylglycine + L-glutamate [RHEA:59468]
  glutathione + H2O = L-cysteinylglycine + L-glutamate [RHEA:28807]

Pathway: glutathione metabolism (sulfur metabolism) in Candidatus Thiodiazotropha endolucinida.
